Organism: Cucumis sativus L.
Source: MapMan bin assignment (PLAZA 5.0)

Movement (8):
CsaV3_5G028090, CsaV3_2G009940, CsaV3_2G012430, CsaV3_3G028350, CsaV3_5G037060, CsaV3_3G011720, CsaV3_5G023970, CsaV3_6G006320

Tobamovirus multiplication (10):
CsaV3_1G010880, CsaV3_1G016990, CsaV3_1G017000, CsaV3_3G049460, CsaV3_3G049480, CsaV3_5G012610, CsaV3_5G012810, CsaV3_5G024180, CsaV3_7G006540, CsaV3_7G007790

Infection (2):
CsaV3_2G028620, CsaV3_5G035820

MapMan bin: External stimuli response > virus
Identifier: 26.11
Parent bin: External stimuli response
Child terms with annotated genes: External stimuli response > virus > virus movement (8); External stimuli response > virus > tobamovirus multiplication (10); External stimuli response > virus > virus infection (2)
